Organism: Allostigmatella erecta. Proteins placed by automatic annotation (unreviewed entries).

Sub-pathway: D-glyceraldehyde 3-phosphate and glycerone phosphate from D-glucose
Step 2 of 4: glucose-6-phosphate isomerase (EC 5.3.1.9). Genes: pgi (SAMN05443639_12473, A0A1I0LDH4)
  alpha-D-glucose 6-phosphate = beta-D-fructose 6-phosphate [RHEA:11816]
Step 3 of 4: diphosphate--fructose-6-phosphate 1-phosphotransferase (EC 2.7.1.90). Genes: pfp (SAMN05443639_117108, A0A1I0L2I7)
  beta-D-fructose 6-phosphate + diphosphate = beta-D-fructose 1,6-bisphosphate + phosphate + H(+) [RHEA:13613]
Step 3 of 4: 6-phosphofructokinase (EC 2.7.1.11). Genes: pfkA (SAMN05443639_11118, A0A1I0KJ46)
  beta-D-fructose 6-phosphate + ATP = beta-D-fructose 1,6-bisphosphate + ADP + H(+) [RHEA:16109]

Sub-pathway: D-glyceraldehyde 3-phosphate from glycerone phosphate
Step 1 of 1: triose-phosphate isomerase (EC 5.3.1.1). Genes: tpiA (SAMN05443639_12833, A0A1I0LF97)
  D-glyceraldehyde 3-phosphate = dihydroxyacetone phosphate [RHEA:18585]

Sub-pathway: pyruvate from D-glyceraldehyde 3-phosphate
Step 2 of 5: phosphoglycerate kinase (EC 2.7.2.3). Genes: pgk (SAMN05443639_12832, A0A1I0LFB2)
  (2R)-3-phosphoglycerate + ATP = (2R)-3-phospho-glyceroyl phosphate + ADP [RHEA:14801]
Step 3 of 5: phosphoglycerate mutase (2,3-diphosphoglycerate-dependent) (EC 5.4.2.11); phosphoglycerate mutase (2,3-diphosphoglycerate-independent) (EC 5.4.2.12). Genes: gpmI (SAMN05443639_105279, A0A1I0I407)
  (2R)-2-phosphoglycerate = (2R)-3-phosphoglycerate [RHEA:15901]
Step 4 of 5: phosphopyruvate hydratase (EC 4.2.1.11). Genes: eno (SAMN05443639_11433, A0A1I0KSJ5)
  (2R)-2-phosphoglycerate = phosphoenolpyruvate + H2O [RHEA:10164]
Step 5 of 5: pyruvate kinase (EC 2.7.1.40). Genes: SAMN05443639_101735 (A0A1I0ALV1), SAMN05443639_11269 (A0A1I0KMB4)
  pyruvate + ATP = phosphoenolpyruvate + ADP + H(+) [RHEA:18157]

Pathway: glycolysis (carbohydrate degradation) in Allostigmatella erecta.
